Organism: Reticulibacter mediterranei. Proteins placed by automatic annotation (unreviewed entries).

Sub-pathway: ADP-L-glycero-beta-D-manno-heptose from D-glycero-beta-D-manno-heptose 7-phosphate
Step 3 of 4: D-glycero-beta-D-manno-heptose 1-phosphate adenylyltransferase (EC 2.7.7.70); D-glycero-beta-D-manno-heptose-7-phosphate kinase (EC 2.7.1.167). Genes: hldE (KSF_047460, A0A8J3IJ93)
  D-glycero-beta-D-manno-heptose 1-phosphate + ATP + H(+) = ADP-D-glycero-beta-D-manno-heptose + diphosphate [RHEA:27465]
  D-glycero-beta-D-manno-heptose 7-phosphate + ATP = D-glycero-beta-D-manno-heptose 1,7-bisphosphate + ADP + H(+) [RHEA:27473]

Pathway: ADP-L-glycero-beta-D-manno-heptose biosynthesis (nucleotide-sugar biosynthesis) in Reticulibacter mediterranei.
